A KEGG organism pathway
Organism: Mirounga leonina (Southern elephant seal) (Eukaryotes > Animals > Mammals > Carnivora)
Derived from the reference map by orthology, which does not show that the pathway is active here.

Interactions and regulation (reference wiring, genes placed by orthology)
UBA1/UBA7/118026167 [UBE1] binds UBA52 group (UBA52, RPS27A, UBB, 118007173 [RP-L40e], 118009288 [RP-S27Ae], 118010205 [RP-S27Ae], 118016711 [RP-S27Ae], 118019470 [RP-S27Ae]).
118001822 [PARK2]/118001946 [PARK2] has lost its interaction with UBE2L3 group (UBE2L3, UBE2L6, 118005507 [UBE2L3], 118016499 [UBE2L3], 118021771 [UBE2L3]), the complex of PSMA2 group (PSMA2, PSMA4, PSMA8, PSMA7, PSMA5, PSMA1, PSMA3, PSMB6, PSMB7, PSMB3, PSMB2, PSMB5, PSMB1, PSMB4, 118002818 [PSMA6], 118002863 [PSMA6], 118024680 [PSMA6], 118015397 [PSMA2], 118010572 [PSMA1], 118010624 [PSMA1], 118020955 [PSMA1], 118021306 [PSMA1], 118021393 [PSMA1], 118022951 [PSMA1], 118025623 [PSMA1], 118018221 [PSMB5], 118001772 [PSMB1]) + PSMC2 group (PSMC2, PSMC1, PSMC4, PSMC6, PSMC3, PSMC5, PSMD2, PSMD1, PSMD3, PSMD9, PSMD12, PSMD11, PSMD6, PSMD7, PSMD13, PSMD4, PSMD14, PSMD8, ADRM1, SEM1, 117999772 [PSMC2], 118014709 [PSMC6], 118014830 [PSMD12]), SNCA, GPR37, SEPTIN5 and SNCAIP.
UBE2L3 group binds UBA52 group.
UBA52 group binds UBA52 group.
SNCA inhibits the complex of PSMA2 group + PSMC2 group.
SNCA inhibits HSPA5.
HSPA5 inhibits ATF6, ERN1 and EIF2AK3.
ATF6 induces expression of DDIT3.
EIF2AK3 activates EIF2S1.
EIF2S1 activates ATF4.
ATF4 induces expression of DDIT3.
ERN1 activates XBP1.
Adenosine activates ADORA2A.
ADORA2A activates GNAL group (GNAL, 118023087 [GNAS], 118024008 [GNAS], 118024010 [GNAS]).
GNAL group activates ADCY5.
ADCY5 activates 3',5'-Cyclic AMP.
3',5'-Cyclic AMP activates PRKACA/PRKACB.
Calcium cation activates CALM3 group (CALM3, CALM1, CALML4, CALM2, CALML6, CALML3, 118012486 [CALM], 118016596 [CALM], 118020691 [CALM], 118021903 [CALM]).
CALM3 group activates CAMK2G group (CAMK2G, CAMK2B, CAMK2D, 118006598 [CAMK2], 118006728 [CAMK2]).
CAMK2G group activates MAPT by phosphorylation.
118001822 [PARK2]/118001946 [PARK2] activates PLCG1.
PLCG1 activates D-myo-Inositol 1,4,5-trisphosphate and Diacylglycerol.
D-myo-Inositol 1,4,5-trisphosphate activates ITPR1/ITPR2/ITPR3.
ITPR1/ITPR2/ITPR3 activates Calcium cation.
118001822 [PARK2]/118001946 [PARK2] has lost its interaction with MAOA/MAOB.
SNCA has lost its interaction with TH.
Dopamine has lost its interaction with DRD2 and DRD1.
DRD2 has lost its interaction with GNAI2/GNAI3/GNAI1.
GNAI2/GNAI3/GNAI1 has lost its interaction with ADCY5.
DRD1 has lost its interaction with GNAL group.
GNAL group has lost its interaction with ADCY5.
ADCY5 has lost its interaction with 3',5'-Cyclic AMP.
3',5'-Cyclic AMP has lost its interaction with PRKACA/PRKACB.
SNCA inhibits SLC18A1/SLC18A2.
Rotenone inhibits ND1 group (ND1, ND2, ND3, ND4, ND4L, ND5, ND6, NDUFV1, NDUFV2, NDUFV3, NDUFA1, NDUFA2, NDUFA3, COXFA4L2, COXFA4, NDUFA5, NDUFA6, NDUFA7, NDUFA8, NDUFA9, NDUFA10, NDUFAB1, NDUFA11, NDUFA12, NDUFA13, NDUFB1, NDUFB2, NDUFB3, NDUFB4, NDUFB5, NDUFB6, NDUFB7, NDUFB8, NDUFB9, NDUFB10, NDUFB11, NDUFS1, NDUFS2, NDUFS3, NDUFS5, NDUFS6, NDUFS7, NDUFS8, NDUFC1, NDUFC2, 117999192 [NDUFA1], 118005005 [NDUFA1], 118006077 [NDUFA1], 118006627 [NDUFA1], 118024594 [NDUFA1], 118008941 [NDUFA3], 118013193 [NDUFA3], 118026286 [NDUFA3], 118000306 [NDUFA4], 118004320 [NDUFA4], 118011073 [NDUFA4], 118013652 [NDUFA4], 118013723 [NDUFA4], 118017566 [NDUFA4], 118019915 [NDUFA4], 118021900 [NDUFA4], 118025972 [NDUFA4], 118000958 [NDUFA5], 118009157 [NDUFA8], 118016476 [NDUFA8], 117997521 [NDUFA12], 118009264 [NDUFB1], 118025455 [NDUFB1], 118026254 [NDUFB9], 118006687 [NDUFS4], 118006809 [NDUFS4], 118021333 [NDUFS4], 117998200 [NDUFS5], 117999059 [NDUFS5], 118027278 [NDUFS5], 118008977 [NDUFC1], 118023788 [NDUFC1]).
Manganese inhibits SDHA group (SDHA, SDHB, SDHC, SDHD, 118001049 [SDHC]).
1-Methyl-4-phenylpyridinium inhibits ND1 group.
PINK1 inhibits ND1 group.
SNCA inhibits ND1 group.
Calcium cation activates VDAC1 group (VDAC1, SLC25A4, SLC25A5, SLC25A31, SLC25A6, PPIF, VDAC2, VDAC3, 118004524 [VDAC1], 118012526 [VDAC3]).
VDAC1 group activates 118012283 [CYC]/118019630 [CYC]/118020883 [CYC].
118012283 [CYC]/118019630 [CYC]/118020883 [CYC] activates CASP9.
CASP9 activates CASP3.
TRAP1 inhibits 118012283 [CYC]/118019630 [CYC]/118020883 [CYC].
PINK1 has lost its interaction with HTRA2.
HTRA2 inhibits 118012283 [CYC]/118019630 [CYC]/118020883 [CYC].
APAF1 activates CASP9.
Maneb inhibits CYTB group (CYTB, 118022759 [UQCRFS1], 118015299 [CYC1], 118005048 [QCR1], 117999153 [QCR2], 118019464 [QCR6], 118008962 [QCR7], 118009132 [QCR7], 118014721 [QCR7], 118015043 [QCR7], 118016628 [QCR8], 118018636 [QCR9], 118006000 [QCR10]).
PINK1 has lost its interaction with 118001822 [PARK2]/118001946 [PARK2].
118001822 [PARK2]/118001946 [PARK2] has lost its interaction with MFN1/MFN2.
PARK7 has lost its interaction with BCL2L1.
BCL2L1 has lost its interaction with BAX.
BAX activates 118012283 [CYC]/118019630 [CYC]/118020883 [CYC].
118001822 [PARK2]/118001946 [PARK2] has lost its interaction with BAX.
SNCA inhibits KIF5B group (KIF5B, KIF5A, KIF5C, KLC3, KLC4, KLC1, KLC2).
TUBA1C group (TUBA1C, TUBAL3, TUBA8, 117999803 [TUBA], 117999807 [TUBA], 118008882 [TUBA], 118008883 [TUBA], 118012024 [TUBA], 118014190 [TUBA]) binds TUBB4A group (TUBB4A, TUBB6, TUBB4B, TUBB1, TUBB, TUBB2B, 118023396 [TUBB], 118027399 [TUBB]).
Reactive oxygen species inhibits KEAP1 and TXN2 group (TXN2, TXN, 117997460 [TXN], 118014138 [TXN]).
TXN2 group inhibits the complex of DAXX + MAP3K5.
The complex of DAXX + MAP3K5 activates MAPK8/MAPK9/118010368 [JNK].
KEAP1 inhibits NFE2L2.
NFE2L2 induces expression of TXN2 group.
DAXX has lost its interaction with PARK7 and TP53.
PARK7 has lost its interaction with the complex of DAXX + MAP3K5, NFE2L2 and TP53.
TP53 induces expression of DUSP1.

Genes
117997460: thioredoxin [K03671]
117997521: NADH dehydrogenase (ubiquinone) 1 alpha subcomplex subunit 12 [K11352]
117997912: cytochrome c oxidase subunit 6b [K02267]
NDUFA3 (117997916): NADH dehydrogenase [ubiquinone] 1 alpha subcomplex subunit 3 [K03947]
KLC3 (117998137): kinesin light chain 3 [K10407]
CALM3 (117998176): calmodulin-3 [K02183]
117998200: NADH dehydrogenase (ubiquinone) Fe-S protein 5 [K03938]
BAX (117998245): apoptosis regulator BAX isoform X1 [K02159]
KIF5B (117998425): kinesin-1 heavy chain isoform X1 [K10396; EC 5.6.1.3]
117998506: cytochrome c oxidase subunit 8 [K02273]
117998533: cytochrome c oxidase subunit 7c [K02272]
NDUFA6 (117998612): NADH dehydrogenase [ubiquinone] 1 alpha subcomplex subunit 6 [K03950]
ATF4 (117998657): cyclic AMP-dependent transcription factor ATF-4 [K04374]
TXN2 (117998734): thioredoxin, mitochondrial [K03671]
APAF1 (117998841): apoptotic protease-activating factor 1 isoform X1 [K02084]
NDUFA12 (117998878): NADH dehydrogenase [ubiquinone] 1 alpha subcomplex subunit 12 [K11352]
117999059: NADH dehydrogenase (ubiquinone) Fe-S protein 5 [K03938]
NDUFAB1 (117999128): acyl carrier protein, mitochondrial [K03955]
117999153: cytochrome b-c1 complex subunit 2, mitochondrial [K00415]
117999192: NADH dehydrogenase (ubiquinone) 1 alpha subcomplex subunit 1 [K03945]
117999517: F-type H+-transporting ATPase subunit d [K02138]
117999554: cytochrome c oxidase subunit 6a [K02266]
117999772: 26S proteasome regulatory subunit T1 [K03061]
SEPTIN5 (117999776): septin-5 isoform X1 [K04557]
117999803: tubulin alpha-3 chain-like [K07374]
117999807: tubulin alpha-3 chain [K07374]
UBE2L3 (117999819): ubiquitin-conjugating enzyme E2 L3 isoform X1 [K04552; EC 2.3.2.23]
ADORA2A (117999859): adenosine receptor A2a [K04266]
UBE2G1 (117999922): ubiquitin-conjugating enzyme E2 G1 [K10575; EC 2.3.2.23]
PSMB6 (117999966): proteasome subunit beta type-6 [K02738; EC 3.4.25.1]
TP53 (118000034): cellular tumor antigen p53 [K04451]
118000306: NADH dehydrogenase (ubiquinone) 1 alpha subcomplex subunit 4 [K03948]
PSMD4 (118000336): 26S proteasome non-ATPase regulatory subunit 4 isoform X1 [K03029]
PSMB4 (118000345): proteasome subunit beta type-4 [K02736; EC 3.4.25.1]
118000514: F-type H+-transporting ATPase subunit 6 [K02131]
DAXX (118000578): death domain-associated protein 6 isoform X1 [K02308]
MAP3K5 (118000829): mitogen-activated protein kinase kinase kinase 5 [K04426; EC 2.7.11.25]
118000847: F-type H+-transporting ATPase subunit c [K02128]
118000958: NADH dehydrogenase (ubiquinone) 1 alpha subcomplex subunit 5 [K03949]
SEM1 (118001023): 26S proteasome complex subunit SEM1 [K10881]
118001049: succinate dehydrogenase (ubiquinone) cytochrome b560 subunit [K00236]
KLC4 (118001187): kinesin light chain 4 isoform X1 [K10407]
118001264: cytochrome c oxidase subunit 6b [K02267]
UBE2J1 (118001313): ubiquitin-conjugating enzyme E2 J1 isoform X1 [K10578; EC 2.3.2.23]
ITPR3 (118001326): inositol 1,4,5-trisphosphate receptor type 3 isoform X1 [K04960]
118001468: cytochrome c oxidase subunit 7a [K02270]
118001502: cytochrome c oxidase subunit 4 [K02263]
118001601: F-type H+-transporting ATPase subunit O [K02137]
SLC39A7 (118001623): zinc transporter SLC39A7 isoform X1 [K14713]
118001772: proteasome subunit beta type-1 [K02732; EC 3.4.25.1]
118001822: E3 ubiquitin-protein ligase parkin isoform X1 [K04556; EC 2.3.2.31]
PSMB1 (118001885): proteasome subunit beta type-1 [K02732; EC 3.4.25.1]
118001946: E3 ubiquitin-protein ligase parkin-like isoform X1 [K04556; EC 2.3.2.31]
EIF2S1 (118002128): eukaryotic translation initiation factor 2 subunit 1 [K03237]
PSMA3 (118002313): proteasome subunit alpha type-3 [K02727; EC 3.4.25.1]
PSMC1 (118002372): 26S proteasome regulatory subunit 4 [K03062]
SLC39A9 (118002381): zinc transporter ZIP9 isoform X1 [K14715]
CALM1 (118002566): calmodulin-1 [K02183]
KLC1 (118002576): kinesin light chain 1 isoform X1 [K10407]
PSMC6 (118002671): 26S proteasome regulatory subunit 10B isoform X1 [K03064]
NDUFB1 (118002675): NADH dehydrogenase [ubiquinone] 1 beta subcomplex subunit 1 [K03957]
118002818: proteasome subunit alpha type-6 isoform X1 [K02730; EC 3.4.25.1]
118002863: proteasome subunit alpha type-6 isoform X1 [K02730; EC 3.4.25.1]
118002938: cytochrome c oxidase subunit 6a [K02266]
118003073: cytochrome c oxidase subunit 6b [K02267]
118003100: cytochrome c oxidase subunit 5a [K02264]
CALML4 (118003137): LOW QUALITY PROTEIN: calmodulin-like protein 4 [K02183]
PSMB5 (118003203): proteasome subunit beta type-5 [K02737; EC 3.4.25.1]
SLC39A2 (118003328): zinc transporter ZIP2 [K14709]
RYR3 (118003737): ryanodine receptor 3 [K04963]
118004098: F-type H+-transporting ATPase subunit O [K02137]
NDUFC2 (118004305): NADH dehydrogenase [ubiquinone] 1 subunit C2 [K03968]
PSMA1 (118004315): proteasome subunit alpha type-1 isoform X1 [K02725; EC 3.4.25.1]
118004320: NADH dehydrogenase (ubiquinone) 1 alpha subcomplex subunit 4 [K03948]
SLC39A6 (118004415): zinc transporter ZIP6 [K14712]
ATP5F1A (118004416): ATP synthase subunit alpha, mitochondrial [K02132]
118004524: voltage-dependent anion channel protein 1 [K05862]
PSMA8 (118004526): proteasome subunit alpha-type 8 isoform X1 [K02731; EC 3.4.25.1]
UBA52 (118005000): ubiquitin-60S ribosomal protein L40 [K02927]
118005005: NADH dehydrogenase (ubiquinone) 1 alpha subcomplex subunit 1 [K03945]
118005048: cytochrome b-c1 complex subunit 1, mitochondrial isoform X1 [K00414]
PRKACA (118005070): cAMP-dependent protein kinase catalytic subunit alpha [K04345; EC 2.7.11.11]
TUBB4A (118005105): tubulin beta-4A chain [K07375]
NDUFS7 (118005112): NADH dehydrogenase [ubiquinone] iron-sulfur protein 7, mitochondrial isoform X1 [K03940; EC 7.1.1.2]
ITPR1 (118005236): inositol 1,4,5-trisphosphate receptor type 1 isoform X1 [K04958]
NDUFA13 (118005260): NADH dehydrogenase [ubiquinone] 1 alpha subcomplex subunit 13 [K11353]
PSMD6 (118005325): 26S proteasome non-ATPase regulatory subunit 6 [K03037]
118005417: cytochrome c oxidase subunit 6c [K02268]
118005507: ubiquitin-conjugating enzyme E2 L3 [K04552; EC 2.3.2.23]
SLC39A3 (118005536): zinc transporter ZIP3 [K14709]
NDUFA11 (118005738): NADH dehydrogenase [ubiquinone] 1 alpha subcomplex subunit 11 [K03956]
GNAI2 (118005775): guanine nucleotide-binding protein G(i) subunit alpha-2 [K04630]
ATP5F1D (118005812): ATP synthase subunit delta, mitochondrial [K02134]
NDUFB7 (118005924): NADH dehydrogenase [ubiquinone] 1 beta subcomplex subunit 7 [K03963]
NDUFA7 (118005969): NADH dehydrogenase [ubiquinone] 1 alpha subcomplex subunit 7 [K03951]
UBA7 (118005974): ubiquitin-like modifier-activating enzyme 7 isoform X1 [K10698; EC 6.2.1.45]
118006000: ubiquinol-cytochrome c reductase subunit 10 [K00420]
KEAP1 (118006049): kelch-like ECH-associated protein 1 [K10456]
118006077: NADH dehydrogenase (ubiquinone) 1 alpha subcomplex subunit 1 [K03945]
NDUFS6 (118006183): NADH dehydrogenase [ubiquinone] iron-sulfur protein 6, mitochondrial [K03939]
SLC6A3 (118006229): sodium-dependent dopamine transporter [K05036]
SDHA (118006277): succinate dehydrogenase [ubiquinone] flavoprotein subunit, mitochondrial isoform X1 [K00234; EC 1.3.5.1]
118006598: calcium/calmodulin-dependent protein kinase type II subunit alpha [K04515; EC 2.7.11.17]
MFN1 (118006618): mitofusin-1 [K21356; EC 3.6.5.-]
118006627: NADH dehydrogenase (ubiquinone) 1 alpha subcomplex subunit 1 [K03945]
118006687: NADH dehydrogenase (ubiquinone) Fe-S protein 4 [K03937]
NDUFB5 (118006688): NADH dehydrogenase [ubiquinone] 1 beta subcomplex subunit 5, mitochondrial [K03961]
118006728: calcium/calmodulin-dependent protein kinase type II subunit alpha [K04515; EC 2.7.11.17]
118006809: NADH dehydrogenase (ubiquinone) Fe-S protein 4 [K03937]
PSMD2 (118006897): 26S proteasome non-ATPase regulatory subunit 2 [K03028]
ADCY5 (118007016): adenylate cyclase type 5 [K08045; EC 4.6.1.1]
NDUFB4 (118007053): NADH dehydrogenase [ubiquinone] 1 beta subcomplex subunit 4 [K03960]
118007173: ubiquitin-large subunit ribosomal protein L40e [K02927]
COX7A2L (118007814): cytochrome c oxidase subunit 7a [K02270]
EIF2AK3 (118007879): eukaryotic translation initiation factor 2-alpha kinase 3 isoform X1 [K08860; EC 2.7.11.1]
HTRA2 (118007942): LOW QUALITY PROTEIN: serine protease HTRA2, mitochondrial [K08669; EC 3.4.21.108]
RPS27A (118008118): ubiquitin-40S ribosomal protein S27a [K02977]
CALM2 (118008161): calmodulin-2 [K02183]
118008215: cytochrome c oxidase subunit 5b [K02265]
KIF5A (118008426): kinesin heavy chain [K10396; EC 5.6.1.3]
118008635: cytochrome c oxidase subunit 7a [K02270]
DDIT3 (118008672): DNA damage-inducible transcript 3 protein [K04452]
COXFA4L2 (118008679): NADH dehydrogenase [ubiquinone] 1 alpha subcomplex subunit 4-like 2 [K03948]
ATP5F1B (118008699): ATP synthase subunit beta, mitochondrial [K02133; EC 7.1.2.2]
SLC39A5 (118008715): zinc transporter ZIP5 [K14711]
ATP5MC2 (118008780): ATP synthase F(0) complex subunit C2, mitochondrial isoform X1 [K02128]
SLC11A2 (118008847): natural resistance-associated macrophage protein 2 [K21398]
118008882: tubulin alpha-1B chain [K07374]
118008883: tubulin alpha-1A chain [K07374]
TUBA1C (118008885): tubulin alpha-1C chain [K07374]
118008941: NADH dehydrogenase (ubiquinone) 1 alpha subcomplex subunit 3 [K03947]
118008962: ubiquinol-cytochrome c reductase subunit 7 [K00417]
118008977: NADH dehydrogenase (ubiquinone) 1 subunit C1 [K03967]
118009132: ubiquinol-cytochrome c reductase subunit 7 [K00417]
118009157: NADH dehydrogenase (ubiquinone) 1 alpha subcomplex subunit 8 [K03952]
118009264: NADH dehydrogenase (ubiquinone) 1 beta subcomplex subunit 1 [K03957]
118009288: ubiquitin-small subunit ribosomal protein S27Ae [K02977]
MAOA (118009417): amine oxidase [flavin-containing] A [K00274; EC 1.4.3.4]
MAOB (118009422): amine oxidase [flavin-containing] B isoform X1 [K00274; EC 1.4.3.4]
NDUFB11 (118009645): NADH dehydrogenase [ubiquinone] 1 beta subcomplex subunit 11, mitochondrial [K11351]
UBA1 (118009656): ubiquitin-like modifier-activating enzyme 1 [K03178; EC 6.2.1.45]
118009813: cytochrome c oxidase subunit 5b [K02265]
118009891: cytochrome c oxidase subunit 7c [K02272]
VDAC3 (118009917): voltage-dependent anion-selective channel protein 3 isoform X1 [K15041]
SLC25A4 (118010066): ADP/ATP translocase 1 [K05863]
CASP3 (118010074): caspase-3 isoform X1 [K02187; EC 3.4.22.56]
118010205: ubiquitin-small subunit ribosomal protein S27Ae [K02977]
118010248: cytochrome c oxidase subunit 7b [K02271]
118010255: cytochrome c oxidase subunit 8 [K02273]
118010299: F-type H+-transporting ATPase subunit d [K02138]
SNCA (118010330): alpha-synuclein [K04528]
118010368: mitogen-activated protein kinase 10 isoform X1 [K04440; EC 2.7.11.24]
118010572: proteasome subunit alpha type-1-like [K02725; EC 3.4.25.1]
UCHL1 (118010580): ubiquitin carboxyl-terminal hydrolase isozyme L1 isoform X1 [K05611; EC 3.4.19.12]
118010624: proteasome subunit alpha type-1-like [K02725; EC 3.4.25.1]
118011073: NADH dehydrogenase (ubiquinone) 1 alpha subcomplex subunit 4 [K03948]
BCL2L1 (118011353): bcl-2-like protein 1 [K04570]
118011354: cytochrome c oxidase subunit 4 [K02263]
PLCG1 (118011488): 1-phosphatidylinositol 4,5-bisphosphate phosphodiesterase gamma-1 isoform X1 [K01116; EC 3.1.4.11]
NDUFA10 (118011878): NADH dehydrogenase [ubiquinone] 1 alpha subcomplex subunit 10, mitochondrial isoform X1 [K03954]
PSMD1 (118011954): 26S proteasome non-ATPase regulatory subunit 1 [K03032]
118012024: tubulin alpha-4A chain [K07374]
NDUFS1 (118012110): NADH-ubiquinone oxidoreductase 75 kDa subunit, mitochondrial [K03934; EC 7.1.1.2]
NDUFB3 (118012157): NADH dehydrogenase [ubiquinone] 1 beta subcomplex subunit 3 [K03959]
SLC39A10 (118012193): zinc transporter ZIP10 [K14716]
118012240: F-type H+-transporting ATPase subunit c [K02128]
118012283: cytochrome c [K08738]
NFE2L2 (118012291): nuclear factor erythroid 2-related factor 2 isoform X1 [K05638]
ATP5MC3 (118012306): ATP synthase F(0) complex subunit C3, mitochondrial [K02128]
118012351: cytochrome c oxidase subunit 6b [K02267]
SLC25A5 (118012355): ADP/ATP translocase 2 [K05863]
PSMD14 (118012403): 26S proteasome non-ATPase regulatory subunit 14 [K03030]
NDUFA1 (118012420): NADH dehydrogenase [ubiquinone] 1 alpha subcomplex subunit 1 [K03945]
KIF5C (118012462): kinesin heavy chain [K10396; EC 5.6.1.3]
118012486: calmodulin-like [K02183]
118012526: voltage-dependent anion channel protein 3 [K15041]
118012585: F-type H+-transporting ATPase subunit alpha [K02132]
DRD2 (118013064): D(2) dopamine receptor isoform X1 [K04145]
118013136: cytochrome c oxidase subunit 7c [K02272]
118013193: NADH dehydrogenase (ubiquinone) 1 alpha subcomplex subunit 3 [K03947]
SDHD (118013236): succinate dehydrogenase [ubiquinone] cytochrome b small subunit, mitochondrial isoform X1 [K00237]
118013637: F-type H+-transporting ATPase subunit epsilon [K02135]
118013652: NADH dehydrogenase (ubiquinone) 1 alpha subcomplex subunit 4 [K03948]
118013662: F-type H+-transporting ATPase subunit epsilon [K02135]
118013723: NADH dehydrogenase (ubiquinone) 1 alpha subcomplex subunit 4 [K03948]
SLC39A1 (118013834): zinc transporter ZIP1 [K14709]
NDUFS2 (118014015): NADH dehydrogenase [ubiquinone] iron-sulfur protein 2, mitochondrial isoform X1 [K03935; EC 7.1.1.2]
SDHC (118014021): succinate dehydrogenase cytochrome b560 subunit, mitochondrial [K00236]
ATF6 (118014029): cyclic AMP-dependent transcription factor ATF-6 alpha [K09054]
118014138: thioredoxin [K03671]
118014190: tubulin alpha-8 chain-like [K07374]
118014290: F-type H+-transporting ATPase subunit gamma [K02136]
118014376: F-type H+-transporting ATPase subunit d [K02138]
118014377: cytochrome c oxidase subunit 7c [K02272]
118014566: F-type H+-transporting ATPase subunit 6 [K02131]
118014709: 26S proteasome regulatory subunit T4 [K03064]
118014721: ubiquinol-cytochrome c reductase subunit 7 [K00417]
118014830: 26S proteasome regulatory subunit N5 [K03035]
118015043: ubiquinol-cytochrome c reductase subunit 7 [K00417]
NDUFB9 (118015199): NADH dehydrogenase [ubiquinone] 1 beta subcomplex subunit 9 [K03965]
118015299: ubiquinol-cytochrome c reductase cytochrome c1 subunit [K00413]
SLC39A4 (118015318): zinc transporter ZIP4 [K14710]
118015397: proteasome subunit alpha type-2-like [K02726; EC 3.4.25.1]
118015405: cytochrome c oxidase subunit 7b [K02271]
TH (118015655): tyrosine 3-monooxygenase isoform X1 [K00501; EC 1.14.16.2]
DRD1 (118015751): D(1A) dopamine receptor [K04144]
SLC39A13 (118015834): zinc transporter ZIP13 isoform X1 [K14719]
PSMC3 (118015836): 26S proteasome regulatory subunit 6A [K03065]
NDUFS3 (118015844): NADH dehydrogenase [ubiquinone] iron-sulfur protein 3, mitochondrial [K03936; EC 7.1.1.2]
UBE2L6 (118015864): ubiquitin/ISG15-conjugating enzyme E2 L6 isoform X1 [K04553; EC 2.3.2.23]
118015981: cytochrome c oxidase subunit 8 [K02273]
KLC2 (118016083): kinesin light chain 2 [K10407]
NDUFV1 (118016140): NADH dehydrogenase [ubiquinone] flavoprotein 1, mitochondrial [K03942; EC 7.1.1.2]
NDUFS8 (118016147): NADH dehydrogenase [ubiquinone] iron-sulfur protein 8, mitochondrial isoform X1 [K03941; EC 7.1.1.2]
PSMD13 (118016235): 26S proteasome non-ATPase regulatory subunit 13 isoform X1 [K03039]
118016240: F-type H+-transporting ATPase subunit c [K02128]
NDUFV2 (118016431): NADH dehydrogenase [ubiquinone] flavoprotein 2, mitochondrial [K03943; EC 7.1.1.2]
TUBB6 (118016456): tubulin beta-6 chain [K07375]
118016476: NADH dehydrogenase (ubiquinone) 1 alpha subcomplex subunit 8 [K03952]
118016499: ubiquitin-conjugating enzyme E2 L3 [K04552; EC 2.3.2.23]
SNCAIP (118016568): synphilin-1 isoform X1 [K04558]
118016596: calmodulin-1-like [K02183]
118016628: ubiquinol-cytochrome c reductase subunit 8 [K00418]
VDAC1 (118016634): voltage-dependent anion-selective channel protein 1 [K05862]
118016711: ubiquitin-small subunit ribosomal protein S27Ae [K02977]
NDUFA2 (118016727): NADH dehydrogenase [ubiquinone] 1 alpha subcomplex subunit 2 [K03946]
DUSP1 (118016761): dual specificity protein phosphatase 1 [K21278; EC 3.1.3.16, 3.1.3.48]
UBB (118016792): polyubiquitin-B [K08770]
118016969: cytochrome c oxidase subunit 7c [K02272]
118017147: F-type H+-transporting ATPase subunit d [K02138]
TUBB4B (118017483): tubulin beta-4B chain [K07375]
118017566: NADH dehydrogenase (ubiquinone) 1 alpha subcomplex subunit 4 [K03948]
HSPA5 (118017681): endoplasmic reticulum chaperone BiP [K09490; EC 5.6.1.10]
PSMB7 (118017695): proteasome subunit beta type-7 isoform X1 [K02739; EC 3.4.25.1]
NDUFA8 (118017734): NADH dehydrogenase [ubiquinone] 1 alpha subcomplex subunit 8 isoform X1 [K03952]
TXN (118017830): thioredoxin isoform X1 [K03671]
NDUFB6 (118018036): NADH dehydrogenase [ubiquinone] 1 beta subcomplex subunit 6 isoform X1 [K03962]
118018060: F-type H+-transporting ATPase subunit 6 [K02131]
118018221: proteasome subunit beta type-5-like [K02737; EC 3.4.25.1]
PSMD9 (118018432): 26S proteasome non-ATPase regulatory subunit 9 [K06693]
118018546: cytochrome c oxidase subunit 6a [K02266]
XBP1 (118018617): LOW QUALITY PROTEIN: X-box-binding protein 1 [K09027]
118018636: ubiquinol-cytochrome c reductase subunit 9 [K00419]
ATP5PF (118018787): ATP synthase-coupling factor 6, mitochondrial [K02131]
SOD1 (118018817): superoxide dismutase [Cu-Zn] [K04565; EC 1.15.1.1]
ATP5PO (118018842): ATP synthase subunit O, mitochondrial [K02137]
ATP5PB (118019006): ATP synthase F(0) complex subunit B1, mitochondrial [K02127]
GNAI3 (118019030): guanine nucleotide-binding protein G(i) subunit alpha [K04630]
PSMA5 (118019037): proteasome subunit alpha type-5 [K02729; EC 3.4.25.1]
PRKACB (118019227): cAMP-dependent protein kinase catalytic subunit beta isoform X1 [K04345; EC 2.7.11.11]
118019306: F-type H+-transporting ATPase subunit 6 [K02131]
118019464: ubiquinol-cytochrome c reductase subunit 6 [K00416]
118019470: ubiquitin-small subunit ribosomal protein S27Ae [K02977]
NDUFS5 (118019589): NADH dehydrogenase [ubiquinone] iron-sulfur protein 5 [K03938]
118019630: cytochrome c [K08738]
CALML6 (118019658): calmodulin-like protein 6 [K02183]
PSMB2 (118019701): proteasome subunit beta type-2 [K02734; EC 3.4.25.1]
118019784: F-type H+-transporting ATPase subunit 6 [K02131]
118019915: NADH dehydrogenase (ubiquinone) 1 alpha subcomplex subunit 4 [K03948]
PINK1 (118019925): serine/threonine-protein kinase PINK1, mitochondrial isoform X1 [K05688; EC 2.7.11.1]
SDHB (118019953): succinate dehydrogenase [ubiquinone] iron-sulfur subunit, mitochondrial [K00235; EC 1.3.5.1]
CASP9 (118019979): caspase-9 isoform X1 [K04399; EC 3.4.22.62]
MFN2 (118019997): mitofusin-2 isoform X1 [K06030; EC 3.6.5.-]
PARK7 (118020045): Parkinson disease protein 7 [K05687; EC 3.5.1.124]
UBE2J2 (118020131): ubiquitin-conjugating enzyme E2 J2 [K04554; EC 2.3.2.23]
PSMC2 (118020657): 26S proteasome regulatory subunit 7 [K03061]
GNAI1 (118020679): guanine nucleotide-binding protein G(i) subunit alpha-1 [K04630]
118020691: calmodulin-1-like [K02183]
COXFA4 (118020809): cytochrome c oxidase subunit NDUFA4 [K03948]
118020828: F-type H+-transporting ATPase subunit 6 [K02131]
118020883: cytochrome c [K08738]
118020909: F-type H+-transporting ATPase subunit 6 [K02131]
118020955: proteasome subunit alpha type-1-like [K02725; EC 3.4.25.1]
NDUFA5 (118021036): NADH dehydrogenase [ubiquinone] 1 alpha subcomplex subunit 5 isoform X1 [K03949]
GPR37 (118021042): prosaposin receptor GPR37 [K04243]
118021108: F-type H+-transporting ATPase subunit c [K02128]
NDUFB2 (118021161): NADH dehydrogenase [ubiquinone] 1 beta subcomplex subunit 2, mitochondrial [K03958]
118021306: proteasome subunit alpha type-1-like [K02725; EC 3.4.25.1]
118021333: NADH dehydrogenase (ubiquinone) Fe-S protein 4 [K03937]
118021393: proteasome subunit alpha type-1-like [K02725; EC 3.4.25.1]
MCU (118021446): calcium uniporter protein, mitochondrial [K20858]
SLC39A12 (118021524): zinc transporter ZIP12 [K14718]
ATP5F1C (118021601): ATP synthase subunit gamma, mitochondrial isoform X1 [K02136]
CALML3 (118021620): calmodulin-like protein 3 [K02183]
TUBAL3 (118021622): tubulin alpha chain-like 3 [K07374]
CAMK2G (118021697): calcium/calmodulin-dependent protein kinase type II subunit gamma isoform X1 [K04515; EC 2.7.11.17]
NDUFB10 (118021712): NADH dehydrogenase [ubiquinone] 1 beta subcomplex subunit 10 [K03966]
TRAP1 (118021766): heat shock protein 75 kDa, mitochondrial [K09488]
118021771: ubiquitin-conjugating enzyme E2 L3 [K04552; EC 2.3.2.23]
118021844: F-type H+-transporting ATPase subunit 6 [K02131]
118021900: NADH dehydrogenase (ubiquinone) 1 alpha subcomplex subunit 4 [K03948]
118021903: calmodulin-like [K02183]
VDAC2 (118021936): voltage-dependent anion-selective channel protein 2 [K15040]
SLC39A14 (118022078): metal cation symporter ZIP14 [K14720]
PPIF (118022199): peptidyl-prolyl cis-trans isomerase F, mitochondrial [K09565; EC 5.2.1.8]
NDUFC1 (118022312): NADH dehydrogenase [ubiquinone] 1 subunit C1, mitochondrial [K03967]
SLC25A31 (118022338): ADP/ATP translocase 4 [K05863]
SLC18A1 (118022364): chromaffin granule amine transporter isoform X1 [K08155]
PSMC4 (118022663): 26S proteasome regulatory subunit 6B [K03063]
PSMD8 (118022700): 26S proteasome non-ATPase regulatory subunit 8 [K03031]
118022759: ubiquinol-cytochrome c reductase iron-sulfur subunit [K00411; EC 7.1.1.8]
MAPK8 (118022776): mitogen-activated protein kinase 8 isoform X1 [K04440; EC 2.7.11.24]
118022877: cytochrome c oxidase subunit 6b [K02267]
118022879: cytochrome c oxidase subunit 7a [K02270]
118022951: proteasome subunit alpha type-1-like [K02725; EC 3.4.25.1]
118023087: guanine nucleotide-binding protein G(s) subunit alpha [K04632]
PSMA4 (118023143): proteasome subunit alpha type-4 [K02728; EC 3.4.25.1]
118023337: F-type H+-transporting ATPase subunit c [K02128]
118023396: tubulin beta-3 chain [K07375]
118023493: cytochrome c oxidase subunit 4 [K02263]
118023545: cytochrome c oxidase subunit 8 [K02273]
PSMD7 (118023608): 26S proteasome non-ATPase regulatory subunit 7 [K03038]
118023788: NADH dehydrogenase (ubiquinone) 1 subunit C1 [K03967]
118024008: guanine nucleotide-binding protein G(s) subunit alpha [K04632]
118024010: guanine nucleotide-binding protein G(s) subunit alpha [K04632]
TUBB1 (118024014): tubulin beta-1 chain [K07375]
ATP5F1E (118024015): ATP synthase subunit epsilon, mitochondrial [K02135]
PSMA7 (118024028): proteasome subunit alpha type-7 [K02731; EC 3.4.25.1]
ADRM1 (118024030): proteasomal ubiquitin receptor ADRM1 isoform X1 [K06691]
ATP5PD (118024289): ATP synthase subunit d, mitochondrial [K02138]
SLC39A11 (118024320): zinc transporter ZIP11 isoform X1 [K14717]
PSMD12 (118024353): 26S proteasome non-ATPase regulatory subunit 12 [K03035]
ERN1 (118024372): serine/threonine-protein kinase/endoribonuclease IRE1 isoform X1 [K08852; EC 2.7.11.1, 3.1.26.-]
PSMC5 (118024383): 26S proteasome regulatory subunit 8 isoform X1 [K03066]
CAMK2B (118024497): calcium/calmodulin-dependent protein kinase type II subunit beta [K04515; EC 2.7.11.17]
PSMA2 (118024545): proteasome subunit alpha type-2 [K02726; EC 3.4.25.1]
118024594: NADH dehydrogenase (ubiquinone) 1 alpha subcomplex subunit 1 [K03945]
118024680: proteasome subunit alpha type-6-like [K02730; EC 3.4.25.1]
ATP5MC1 (118024792): ATP synthase F(0) complex subunit C1, mitochondrial [K02128]
PSMB3 (118024828): proteasome subunit beta type-3 [K02735; EC 3.4.25.1]
PSMD3 (118024848): 26S proteasome non-ATPase regulatory subunit 3 [K03033]
NDUFB8 (118025000): NADH dehydrogenase [ubiquinone] 1 beta subcomplex subunit 8, mitochondrial isoform X1 [K03964]
118025026: cytochrome c oxidase subunit 6c [K02268]
PSMD11 (118025330): 26S proteasome non-ATPase regulatory subunit 11 isoform X1 [K03036]
118025455: NADH dehydrogenase (ubiquinone) 1 beta subcomplex subunit 1 [K03957]
LRRK2 (118025506): leucine-rich repeat serine/threonine-protein kinase 2 [K08844; EC 2.7.11.1]
ITPR2 (118025560): inositol 1,4,5-trisphosphate receptor type 2 isoform X1 [K04959]
118025623: proteasome subunit alpha type-1-like [K02725; EC 3.4.25.1]
NDUFA9 (118025758): NADH dehydrogenase [ubiquinone] 1 alpha subcomplex subunit 9, mitochondrial [K03953]
TUBA8 (118025829): tubulin alpha-8 chain isoform X1 [K07374]
118025936: cytochrome c oxidase subunit 8 [K02273]
118025972: NADH dehydrogenase (ubiquinone) 1 alpha subcomplex subunit 4 [K03948]
118026049: cytochrome c oxidase subunit 7b [K02271]
118026167: ubiquitin-activating enzyme E1 [K03178; EC 6.2.1.45]
118026254: NADH dehydrogenase (ubiquinone) 1 beta subcomplex subunit 9 [K03965]
118026286: NADH dehydrogenase (ubiquinone) 1 alpha subcomplex subunit 3 [K03947]
118026298: F-type H+-transporting ATPase subunit d [K02138]
GNAL (118026436): guanine nucleotide-binding protein G(olf) subunit alpha isoform X1 [K04633]
118026484: F-type H+-transporting ATPase subunit c [K02128]
MAPK9 (118026506): mitogen-activated protein kinase 9 isoform X1 [K04440; EC 2.7.11.24]
SLC25A6 (118026668): ADP/ATP translocase 3 [K05863]
SLC18A2 (118026872): synaptic vesicular amine transporter [K08155]
UBE2G2 (118026950): ubiquitin-conjugating enzyme E2 G2 isoform X1 [K04555; EC 2.3.2.23]
NDUFV3 (118026972): NADH dehydrogenase [ubiquinone] flavoprotein 3, mitochondrial isoform X1 [K03944]
SLC39A8 (118027046): metal cation symporter ZIP8 [K14714]
CAMK2D (118027107): calcium/calmodulin-dependent protein kinase type II subunit delta isoform X1 [K04515; EC 2.7.11.17]
MAPT (118027177): microtubule-associated protein tau isoform X1 [K04380]
118027278: NADH dehydrogenase (ubiquinone) Fe-S protein 5 [K03938]
TUBB (118027362): tubulin beta chain [K07375]
118027399: tubulin beta-2A chain-like [K07375]
TUBB2B (118027402): tubulin beta-2B chain [K07375]
ATP6 (4355864): ATP synthase F0 subunit 6 [K02126]
ATP8 (4355865): ATP synthase F0 subunit 8 [K02125]
COX1 (4355866): cytochrome c oxidase subunit I [K02256; EC 7.1.1.9]
COX2 (4355867): cytochrome c oxidase subunit II [K02261]
COX3 (4355868): cytochrome c oxidase subunit III [K02262]
CYTB (4355869): cytochrome b [K00412]
ND1 (4355870): NADH dehydrogenase subunit 1 [K03878; EC 7.1.1.2]
ND2 (4355871): NADH dehydrogenase subunit 2 [K03879; EC 7.1.1.2]
ND3 (4355872): NADH dehydrogenase subunit 3 [K03880; EC 7.1.1.2]
ND4 (4355873): NADH dehydrogenase subunit 4 [K03881; EC 7.1.1.2]
ND4L (4355874): NADH dehydrogenase subunit 4L [K03882; EC 7.1.1.2]
ND5 (4355875): NADH dehydrogenase subunit 5 [K03883; EC 7.1.1.2]
ND6 (4355876): NADH dehydrogenase subunit 6 [K03884; EC 7.1.1.2]

Compounds on the reference map, across all species
ATP; Oxygen; ADP; Orthophosphate; Diphosphate; AMP; Hydrogen peroxide; Manganese; Calcium cation; L-Tyrosine; Diacylglycerol; Adenosine; 3,4-Dihydroxy-L-phenylalanine; 3',5'-Cyclic AMP; Superoxide; D-myo-Inositol 1,4,5-trisphosphate; Dopamine; 3,4-Dihydroxyphenylacetaldehyde; 1-Methyl-4-phenyl-1,2,3,6-tetrahydropyridine; Rotenone; 1-Methyl-4-phenylpyridinium; Paraquat; Maneb; Hydroxyl radical; Dopamine quinone; Reactive oxygen species

Name of this pathway: Parkinson disease - Mirounga leonina (Southern elephant seal)
KEGG pathway mlx05012
Class: Human Diseases > Neurodegenerative disease

Parkinson disease (PD) is a progressive neurodegenerative movement disorder that results primarily from the death of dopaminergic (DA) neurons in the substantia nigra pars compacta (SNc). Both environmental factors and mutations in familial PD-linked genes such as SNCA, Parkin, DJ-1, PINK1 and LRRK2 are associated with PD pathogenesis. These pathogenic mutations and environmental factors are known to cause disease due to oxidative stress, intracellular Ca2+ homeostasis impairment, mitochondrial dysfunctions and altered protein handling compromising key roles of DA neuronal function and survival. The demise of DA neurons located in the SNc leads to a drop in the dopaminergic input to the striatum, which is hypothesized to impede movement by inducing hypo and hyper activity in striatal spiny projection neurons (SPNs) of the direct (dSPNs) and indirect (iSPNs) pathways in the basal ganglia, respectively.

Diseases
Parkinson disease (H00057)

Related pathways
Oxidative phosphorylation; Tyrosine metabolism; Proteasome; Calcium signaling pathway; Ubiquitin mediated proteolysis; Mitophagy - animal; Protein processing in endoplasmic reticulum; Apoptosis; Dopaminergic synapse
